Purine nucleoside salvage in Asaccharospora irregularis DSM 2635

Class: Purine metabolism. Proteins placed by automatic annotation (unreviewed entries).

Member: purine-nucleoside phosphorylase (EC 2.4.2.1). Genes: SAMN04488530_10287 (A0A1M5K0E2)
  a purine 2'-deoxy-D-ribonucleoside + phosphate = a purine nucleobase + 2-deoxy-alpha-D-ribose 1-phosphate [RHEA:36431]
